UDP-N-acetyl-alpha-D-glucosamine biosynthesis in Stackebrandtia nassauensis DSM 44728

Class: Nucleotide-sugar biosynthesis. Proteins placed by automatic annotation (unreviewed entries).

Sub-pathway: UDP-N-acetyl-alpha-D-glucosamine from N-acetyl-alpha-D-glucosamine 1-phosphate
Step 1 of 1: UDP-N-acetylglucosamine diphosphorylase (EC 2.7.7.23); glucosamine-1-phosphate N-acetyltransferase (EC 2.3.1.157). Genes: glmU (Snas_1289, D3PU52)
  N-acetyl-alpha-D-glucosamine 1-phosphate + UTP + H(+) = UDP-N-acetyl-alpha-D-glucosamine + diphosphate [RHEA:13509]
  alpha-D-glucosamine 1-phosphate + acetyl-CoA = N-acetyl-alpha-D-glucosamine 1-phosphate + CoA + H(+) [RHEA:13725]
